Lipid metabolism > glycerolipid biosynthesis > triacylglycerol > acyl-CoA:diacylglycerol acyltransferase activities > acyl-CoA:diacylglycerol acyltransferase (DGAT2)
Hordeum vulgare, MapMan bin assignment (PLAZA 5.0)

Identifier: 5.2.3.1.2
Parent bin: Lipid metabolism > glycerolipid biosynthesis > triacylglycerol > acyl-CoA:diacylglycerol acyltransferase activities

Genes assigned to this bin (3):
- Horvu_MOREX_3H01G071100
- Horvu_MOREX_6H01G428300
- Horvu_MOREX_7H01G279600
